Gut microbiome atlas model msp_0165: Nitrotoluene degradation
Organism: unclassified Lachnospiraceae (metagenomic species pangenome msp_0165)
3 reactions.
The model file names no subsystems; reactions are grouped by the subsystem or pathway that their identifiers have in BiGG, VMH, KEGG or MetaCyc, so a group may be only a fragment of its pathway.

- 2 NADPH + 2 H+ + Trinitrotoluene -> H2O + 2 NADP + 4-Hydroxylamino-2,6-dinitrotoluene in the cytosol. rxn07804 (EC 1.-.-.-), no gene assigned.
- 2 NADH + 2 H+ + Trinitrotoluene -> H2O + 2 NAD + 4-Hydroxylamino-2,6-dinitrotoluene in the cytosol. rxn07807 (EC 1.-.-.-), no gene assigned.
- 2 NADH + 2 H+ + Trinitrotoluene <-> H2O + 2 NAD + 2-Hydroxylamino-4,6-dinitrotoluene in the cytosol. rxn07832 (EC 1.-.-.-), no gene assigned.